Organism: Scheffersomyces stipitis CBS 6054. Proteins placed by automatic annotation (unreviewed entries).

Sub-pathway: L-valine from pyruvate
Step 1 of 4: acetolactate synthase (EC 2.2.1.6). Genes: ILV2 (PICST_44973, A3LUG6)
  2 pyruvate + H(+) = (2S)-2-acetolactate + CO2 [RHEA:25249]
Step 2 of 4: ketol-acid reductoisomerase (NADP(+)) (EC 1.1.1.86); ketol-acid reductoisomerase [NAD(P)(+)] (EC 1.1.1.383). Genes: ILV5 (PICST_78299, A3LUW4)
  (2R)-2,3-dihydroxy-3-methylbutanoate + NADP(+) = (2S)-2-acetolactate + NADPH + H(+) [RHEA:22068]
  (2R,3R)-2,3-dihydroxy-3-methylpentanoate + NADP(+) = (S)-2-ethyl-2-hydroxy-3-oxobutanoate + NADPH + H(+) [RHEA:13493]
Step 3 of 4: dihydroxy-acid dehydratase (EC 4.2.1.9). Genes: ILV3 (PICST_75802, A3LQP2)
  (2R,3R)-2,3-dihydroxy-3-methylpentanoate = (S)-3-methyl-2-oxopentanoate + H2O [RHEA:27694]
  (2R)-2,3-dihydroxy-3-methylbutanoate = 3-methyl-2-oxobutanoate + H2O [RHEA:24809]

Not placed at a step:
Other members. Genes: ILV6 (PICST_80460, A3GGC4)

Pathway: L-valine biosynthesis (amino-acid biosynthesis) in Scheffersomyces stipitis CBS 6054.
